# Protein modification > phosphorylation > protein serine/threonine phosphatase superfamily > PPP Fe-Zn-dependent phosphatase families > PP4-class phosphatase complex

Organism: Punica granatum
Source: MapMan bin assignment (PLAZA 5.0)

Protein modification > phosphorylation > protein serine/threonine phosphatase superfamily > PPP Fe-Zn-dependent phosphatase families > PP4-class phosphatase complex > catalytic component PP4c (1):
PGR031G1710

Protein modification > phosphorylation > protein serine/threonine phosphatase superfamily > PPP Fe-Zn-dependent phosphatase families > PP4-class phosphatase complex > regulatory component PP4R2L (1):
- PGR042G2784

Protein modification > phosphorylation > protein serine/threonine phosphatase superfamily > PPP Fe-Zn-dependent phosphatase families > PP4-class phosphatase complex > regulatory component PP4R3 (1):
- PGR031G1109

Identifier: 18.4.25.1.3
Parent bin: Protein modification > phosphorylation > protein serine/threonine phosphatase superfamily > PPP Fe-Zn-dependent phosphatase families
Child terms with annotated genes: Protein modification > phosphorylation > protein serine/threonine phosphatase superfamily > PPP Fe-Zn-dependent phosphatase families > PP4-class phosphatase complex > catalytic component PP4c (1); Protein modification > phosphorylation > protein serine/threonine phosphatase superfamily > PPP Fe-Zn-dependent phosphatase families > PP4-class phosphatase complex > regulatory component PP4R2L (1); Protein modification > phosphorylation > protein serine/threonine phosphatase superfamily > PPP Fe-Zn-dependent phosphatase families > PP4-class phosphatase complex > regulatory component PP4R3 (1)
